# Arginine biosynthesis - Chlorobium limicola
KEGG pathway cli00220
Organism: Chlorobium limicola (Prokaryotes > Bacteria > Chlorobiota > Chlorobium)
Genes are placed on KEGG's reference pathway by orthology. The organism may not use every step.
Class: Metabolism > Amino acid metabolism

Ornithine biosynthesis, glutamate => ornithine (module M00028, complete in this genome):
Step 1: L-Glutamate => N-Acetyl-L-glutamate. Acetyl-CoA + L-Glutamate <=> CoA + N-Acetyl-L-glutamate (R00259, EC 2.3.1.1). Catalysed by amino-acid N-acetyltransferase: Clim_2284; glutamate N-acetyltransferase / amino-acid N-acetyltransferase: Clim_1246.
Step 2: N-Acetyl-L-glutamate => N-Acetyl-L-glutamate 5-phosphate. ATP + N-Acetyl-L-glutamate <=> ADP + N-Acetyl-L-glutamate 5-phosphate (R02649, EC 2.7.2.8). Catalysed by acetylglutamate kinase: Clim_1247.
Step 3: N-Acetyl-L-glutamate 5-phosphate => N-Acetyl-L-glutamate 5-semialdehyde. N-Acetyl-L-glutamate 5-semialdehyde + Orthophosphate + NADP+ <=> N-Acetyl-L-glutamate 5-phosphate + NADPH + H+ (R03443, EC 1.2.1.38). Catalysed by N-acetyl-gamma-glutamyl-phosphate reductase: Clim_1245.
Step 4: N-Acetyl-L-glutamate 5-semialdehyde => N-Acetylornithine. N-Acetylornithine + 2-Oxoglutarate <=> N-Acetyl-L-glutamate 5-semialdehyde + L-Glutamate (R02283, EC 2.6.1.11). Catalysed by acetylornithine/N-succinyldiaminopimelate aminotransferase: Clim_1957.
Step 5: N-Acetylornithine <=> L-Ornithine. N-Acetylornithine + L-Glutamate <=> L-Ornithine + N-Acetyl-L-glutamate (R02282, EC 2.3.1.35). Catalysed by glutamate N-acetyltransferase / amino-acid N-acetyltransferase: Clim_1246.

Arginine biosynthesis, ornithine => arginine (module M00844, complete in this genome):
Step 1: Carbamoyl phosphate + L-Ornithine => L-Citrulline. Carbamoyl phosphate + L-Ornithine <=> Orthophosphate + L-Citrulline (R01398, EC 2.1.3.3). Catalysed by ornithine carbamoyltransferase: Clim_1248.
Step 2: L-Citrulline + L-Aspartate => N-(L-Arginino)succinate. ATP + L-Citrulline + L-Aspartate <=> AMP + Diphosphate + N-(L-Arginino)succinate (R01954, EC 6.3.4.5). Catalysed by argininosuccinate synthase: Clim_1250.
Step 3: N-(L-Arginino)succinate => L-Arginine + Fumarate. N-(L-Arginino)succinate <=> Fumarate + L-Arginine (R01086, EC 4.3.2.1). Catalysed by argininosuccinate lyase: Clim_1251.

Ornithine-ammonia cycle (module M00978, partly present):
Step 1: Ammonia => L-Glutamine. ATP + L-Glutamate + Ammonia <=> ADP + Orthophosphate + L-Glutamine (R00253, EC 6.3.1.2). Catalysed by glutamine synthetase: Clim_0919.
Step 2: L-Glutamine => Carbamoyl phosphate. 2 ATP + L-Glutamine + HCO3- + H2O <=> 2 ADP + Orthophosphate + L-Glutamate + Carbamoyl phosphate (R00575, EC 6.3.5.5). Catalysed by carbamoyl-phosphate synthase large subunit: Clim_0467, Clim_1967; carbamoyl-phosphate synthase small subunit: Clim_2299.
Step 3: Carbamoyl phosphate => L-Citrulline. Reaction R01398 (Clim_1248), as in step 1 of module M00844.
Step 4: L-Citrulline => N-(L-Arginino)succinate. Reaction R01954 (Clim_1250), as in step 2 of module M00844.
Step 5: N-(L-Arginino)succinate => L-Arginine. Reaction R01086 (Clim_1251), as in step 3 of module M00844.
Step 6: L-Arginine => CO2 + Ammonia. Reaction R13308. No gene is listed for this step.

Further reactions:
* L-Glutamate <=> Ammonia. L-Glutamate + NAD+ + H2O <=> 2-Oxoglutarate + Ammonia + NADH + H+ (R00243, EC 1.4.1.3). Catalysed by glutamate dehydrogenase (NAD(P)+): Clim_0179.
* L-Glutamate <=> Ammonia. L-Glutamate + NADP+ + H2O <=> 2-Oxoglutarate + Ammonia + NADPH + H+ (R00248, EC 1.4.1.3). Catalysed by glutamate dehydrogenase (NAD(P)+): Clim_0179.
* L-Glutamine => Ammonia. L-Glutamine + H2O <=> L-Glutamate + Ammonia (R00256, EC 3.5.1.2, 6.3.5.5). Catalysed by carbamoyl-phosphate synthase large subunit: Clim_0467, Clim_1967; carbamoyl-phosphate synthase small subunit: Clim_2299; phosphoribosylformylglycinamidine synthase subunit PurQ / glutaminase: Clim_1523.
* 2-Oxoglutarate => L-Glutamate. L-Alanine + 2-Oxoglutarate <=> Pyruvate + L-Glutamate (R00258, EC 2.6.1.2). Catalysed by alanine-synthesizing transaminase: Clim_1803.
* 2-Oxoglutarate => L-Glutamate. L-Aspartate + 2-Oxoglutarate <=> Oxaloacetate + L-Glutamate (R00355, EC 2.6.1.1). Catalysed by aspartate aminotransferase: Clim_1187.

Modules complete in this genome:
* Ornithine biosynthesis, glutamate => ornithine (M00028)
* Arginine biosynthesis, ornithine => arginine (M00844)
